Hexose metabolism in Columbina picui

Class: Carbohydrate metabolism. Proteins placed by automatic annotation (unreviewed entries).

Member: hexokinase (EC 2.7.1.1); glucokinase (EC 2.7.1.2). Genes: Hk3 (COLPIC_R09334, A0A7K4SFL8)
  D-glucose + ATP = D-glucose 6-phosphate + ADP + H(+) [RHEA:17825]
  a D-hexose + ATP = a D-hexose 6-phosphate + ADP + H(+) [RHEA:22740]
Member: hexokinase (EC 2.7.1.1); glucokinase (EC 2.7.1.2). Genes: Hk1 (COLPIC_R02827, A0A7K4RW05), Gck (COLPIC_R11974, A0A7K4SFB6)
  D-glucose + ATP = D-glucose 6-phosphate + ADP + H(+) [RHEA:17825]
  a D-hexose + ATP = a D-hexose 6-phosphate + ADP + H(+) [RHEA:22740]
  D-fructose + ATP = D-fructose 6-phosphate + ADP + H(+) [RHEA:16125]
